Pathway: Phenylalanine, tyrosine and tryptophan biosynthesis - Gambusia affinis (western mosquitofish)
KEGG pathway gaf00400
Organism: Gambusia affinis (western mosquitofish) (Eukaryotes > Animals > Fishes > other Teleostei)
Derived from the reference map by orthology, which does not show that the pathway is active here.
Class: Metabolism > Amino acid metabolism

Reactions
* Phenylpyruvate <=> L-Phenylalanine. L-Phenylalanine + 2-Oxoglutarate <=> Phenylpyruvate + L-Glutamate (R00694, EC 2.6.1.1). Catalysed by aspartate aminotransferase, cytoplasmic: 122830292, got1 (122842394); aspartate aminotransferase, mitochondrial: got2b (122843286).
* 3-(4-Hydroxyphenyl)pyruvate <=> L-Tyrosine. L-Tyrosine + 2-Oxoglutarate <=> 3-(4-Hydroxyphenyl)pyruvate + L-Glutamate (R00734, EC 2.6.1.1). Catalysed by aspartate aminotransferase, cytoplasmic: 122830292, got1; aspartate aminotransferase, mitochondrial: got2b.
* L-Phenylalanine => Phenylpyruvate. L-Phenylalanine + H2O + Oxygen <=> Phenylpyruvate + Ammonia + Hydrogen peroxide (R00689, EC 1.4.3.2). Catalysed by L-amino-acid oxidase: 122820715, 122820716, 122820989, 122820990, il4i1 (122833314).
* L-Phenylalanine => L-Tyrosine. Tetrahydrobiopterin + L-Phenylalanine + Oxygen <=> Dihydrobiopterin + L-Tyrosine + H2O (R01795, EC 1.14.16.1). Catalysed by phenylalanine-4-hydroxylase: pah (122826241).
* L-Tyrosine => 3-(4-Hydroxyphenyl)pyruvate. L-Tyrosine + H2O + Oxygen <=> 3-(4-Hydroxyphenyl)pyruvate + Ammonia + Hydrogen peroxide (R00729, EC 1.4.3.2). Catalysed by L-amino-acid oxidase: 122820715, 122820716, 122820989, 122820990, il4i1.
